Organism: Staphylococcus pragensis. Proteins placed by automatic annotation (unreviewed entries).

Sub-pathway: (4-hydroxyphenyl)pyruvate from prephenate (NAD(+) route)
Step 1 of 1: prephenate dehydrogenase (EC 1.3.1.12). Genes: E2558_03515 (A0A4Z1BMG5)
  prephenate + NAD(+) = 3-(4-hydroxyphenyl)pyruvate + CO2 + NADH [RHEA:13869]

Pathway: L-tyrosine biosynthesis (amino-acid biosynthesis) in Staphylococcus pragensis.
